EMBL GEMs Shewanella violacea DSS12: Transport, Inner Membrane
Organism: Shewanella violacea DSS12
155 reactions and 56 genes.
The model file names no subsystems; reactions are grouped by the subsystem or pathway that their identifiers have in BiGG, VMH, KEGG or MetaCyc, so a group may be only a fragment of its pathway.

1. 1,2 diacylglycerol transport via flipping (periplasm to cytoplasm, n-C18:1) (12DGR181tipp)
   1,2-Diacyl-sn-glycerol (dioctadec-11-enoyl, n-C18:1) [periplasm] -> 1,2-Diacyl-sn-glycerol (dioctadec-11-enoyl, n-C18:1) [cytosol]

2. 2-Acyl-sn-glycero-3-phosphatidate (n-C12:0) transporter via facilitated diffusion (periplasm) (2AGPA120tipp)
   2-dodecanoyl-sn-glycerol 3-phosphate [periplasm] -> 2-dodecanoyl-sn-glycerol 3-phosphate [cytosol]

3. 2-Acyl-sn-glycero-3-phosphatidate (n-C14:0) transporter via facilitated diffusion (periplasm) (2AGPA140tipp)
   2-tetradecanoyl-sn-glycerol 3-phosphate [periplasm] -> 2-tetradecanoyl-sn-glycerol 3-phosphate [cytosol]

4. 2-Acyl-sn-glycero-3-phosphatidate (n-C14:1) transporter via facilitated diffusion (periplasm) (2AGPA141tipp)
   2-tetradec-7-enoyl-sn-glycerol 3-phosphate [periplasm] -> 2-tetradec-7-enoyl-sn-glycerol 3-phosphate [cytosol]

5. 2-Acyl-sn-glycero-3-phosphatidate (n-C16:0) transporter via facilitated diffusion (periplasm) (2AGPA160tipp)
   2-hexadecanoyl-sn-glycerol 3-phosphate [periplasm] -> 2-hexadecanoyl-sn-glycerol 3-phosphate [cytosol]

6. 2-Acyl-sn-glycero-3-phosphatidate (n-C16:1) transporter via facilitated diffusion (periplasm) (2AGPA161tipp)
   2-hexadec-9-enoyl-sn-glycerol 3-phosphate [periplasm] -> 2-hexadec-9-enoyl-sn-glycerol 3-phosphate [cytosol]

7. 2-Acyl-sn-glycero-3-phosphatidate (n-C18:0) transporter via facilitated diffusion (periplasm) (2AGPA180tipp)
   2-octadecanoyl-sn-glycerol 3-phosphate [periplasm] -> 2-octadecanoyl-sn-glycerol 3-phosphate [cytosol]

8. 2-Acyl-sn-glycero-3-phosphatidate (n-C18:1) transporter via facilitated diffusion (periplasm) (2AGPA181tipp)
   2-octadec-11-enoyl-sn-glycerol 3-phosphate [periplasm] -> 2-octadec-11-enoyl-sn-glycerol 3-phosphate [cytosol]

9. 2-Acyl-sn-glycero-3-phosphoethanolamine (n-C12:0) transporter via facilitated diffusion (periplasm) (2AGPE120tipp)
   2-Acyl-sn-glycero-3-phosphoethanolamine (n-C12:0) [periplasm] -> 2-Acyl-sn-glycero-3-phosphoethanolamine (n-C12:0) [cytosol]

10. 2-Acyl-sn-glycero-3-phosphoethanolamine (n-C14:0) transporter via facilitated diffusion (periplasm) (2AGPE140tipp)
   2-Acyl-sn-glycero-3-phosphoethanolamine (n-C14:0) [periplasm] -> 2-Acyl-sn-glycero-3-phosphoethanolamine (n-C14:0) [cytosol]

11. 2-Acyl-sn-glycero-3-phosphoethanolamine (n-C14:1) transporter via facilitated diffusion (periplasm) (2AGPE141tipp)
   2-Acyl-sn-glycero-3-phosphoethanolamine (n-C14:1) [periplasm] -> 2-Acyl-sn-glycero-3-phosphoethanolamine (n-C14:1) [cytosol]

12. 2-Acyl-sn-glycero-3-phosphoethanolamine (n-C16:0) transporter via facilitated diffusion (periplasm) (2AGPE160tipp)
   2-Acyl-sn-glycero-3-phosphoethanolamine (n-C16:0) [periplasm] -> 2-Acyl-sn-glycero-3-phosphoethanolamine (n-C16:0) [cytosol]

13. 2-Acyl-sn-glycero-3-phosphoethanolamine (n-C16:1) transporter via facilitated diffusion (periplasm) (2AGPE161tipp)
   2-Acyl-sn-glycero-3-phosphoethanolamine (n-C16:1) [periplasm] -> 2-Acyl-sn-glycero-3-phosphoethanolamine (n-C16:1) [cytosol]

14. 2-Acyl-sn-glycero-3-phosphoethanolamine (n-C18:0) transporter via facilitated diffusion (periplasm) (2AGPE180tipp)
   2-Acyl-sn-glycero-3-phosphoethanolamine (n-C18:0) [periplasm] -> 2-Acyl-sn-glycero-3-phosphoethanolamine (n-C18:0) [cytosol]

15. 2-Acyl-sn-glycero-3-phosphoethanolamine (n-C18:1) transporter via facilitated diffusion (periplasm) (2AGPE181tipp)
   2-Acyl-sn-glycero-3-phosphoethanolamine (n-C18:1) [periplasm] -> 2-Acyl-sn-glycero-3-phosphoethanolamine (n-C18:1) [cytosol]

16. 2-Acyl-sn-glycero-3-phosphoglycerol (n-C12:0) transporter via facilitated diffusion (periplasm) (2AGPG120tipp)
   2-Acyl-sn-glycero-3-phosphoglycerol (n-C12:0) [periplasm] -> 2-Acyl-sn-glycero-3-phosphoglycerol (n-C12:0) [cytosol]

17. 2-Acyl-sn-glycero-3-phosphoglycerol (n-C14:0) transporter via facilitated diffusion (periplasm) (2AGPG140tipp)
   2-Acyl-sn-glycero-3-phosphoglycerol (n-C14:0) [periplasm] -> 2-Acyl-sn-glycero-3-phosphoglycerol (n-C14:0) [cytosol]

18. 2-Acyl-sn-glycero-3-phosphoglycerol (n-C14:1) transporter via facilitated diffusion (periplasm) (2AGPG141tipp)
   2-Acyl-sn-glycero-3-phosphoglycerol (n-C14:1) [periplasm] -> 2-Acyl-sn-glycero-3-phosphoglycerol (n-C14:1) [cytosol]

19. 2-Acyl-sn-glycero-3-phosphoglycerol (n-C16:0) transporter via facilitated diffusion (periplasm) (2AGPG160tipp)
   2-Acyl-sn-glycero-3-phosphoglycerol (n-C16:0) [periplasm] -> 2-Acyl-sn-glycero-3-phosphoglycerol (n-C16:0) [cytosol]

20. 2-Acyl-sn-glycero-3-phosphoglycerol (n-C16:1) transporter via facilitated diffusion (periplasm) (2AGPG161tipp)
   2-Acyl-sn-glycero-3-phosphoglycerol (n-C16:1) [periplasm] -> 2-Acyl-sn-glycero-3-phosphoglycerol (n-C16:1) [cytosol]

21. 2-Acyl-sn-glycero-3-phosphoglycerol (n-C18:0) transporter via facilitated diffusion (periplasm) (2AGPG180tipp)
   2-Acyl-sn-glycero-3-phosphoglycerol (n-C18:0) [periplasm] -> 2-Acyl-sn-glycero-3-phosphoglycerol (n-C18:0) [cytosol]

22. 2-Acyl-sn-glycero-3-phosphoglycerol (n-C18:1) transporter via facilitated diffusion (periplasm) (2AGPG181tipp)
   2-Acyl-sn-glycero-3-phosphoglycerol (n-C18:1) [periplasm] -> 2-Acyl-sn-glycero-3-phosphoglycerol (n-C18:1) [cytosol]

23. D Glycerate 2 phosphate phosphate antiporter periplasm (2PGt6pp)
   Phosphate [cytosol] + D-Glycerate 2-phosphate [periplasm] -> D-Glycerate 2-phosphate [cytosol] + Phosphate [periplasm]

24. H+/Isovalerate symport (periplasm) (3MBt2pp)
   H+ [periplasm] + 3-Methylbutanoic acid [periplasm] -> H+ [cytosol] + 3-Methylbutanoic acid [cytosol]
   Genes: WP_013050967.1

25. Na+/Isovalerate symport (periplasm) (3MBt4pp)
   Sodium [periplasm] + 3-Methylbutanoic acid [periplasm] -> Sodium [cytosol] + 3-Methylbutanoic acid [cytosol]
   Genes: WP_013050967.1

26. 3 Phospho D glycerate phosphate antiporter periplasm (3PGt6pp)
   Phosphate [cytosol] + 3-Phospho-D-glycerate [periplasm] -> 3-Phospho-D-glycerate [cytosol] + Phosphate [periplasm]

27. 4 hydroxyphenylacetate transport in via proton symport periplasm (4HOXPACt2pp)
   H+ [periplasm] + 4-Hydroxyphenylacetate [periplasm] -> H+ [cytosol] + 4-Hydroxyphenylacetate [cytosol]
   Genes: WP_013053530.1

28. 4-hydroxy-L-threonine transport (4HTHRtrpp)
   H+ [periplasm] + 4-Hydroxy-L-threonine [periplasm] <-> 4-Hydroxy-L-threonine [cytosol] + H+ [cytosol]

29. Acetaldehyde reversible transport (periplasm) (ACALDtpp)
   Acetaldehyde [periplasm] <-> Acetaldehyde [cytosol]
   Genes: none (spontaneous)

30. Cisaconitate transport periplasm (ACONCtupp)
   Cis-Aconitate [periplasm] -> Cis-Aconitate [cytosol]

31. O-Acetyl-L-serine export via facilitated transport (ACSERtpp)
   O-Acetyl-L-serine [cytosol] -> O-Acetyl-L-serine [periplasm]
   Genes: WP_013049892.1 or WP_013049958.1 or WP_013052335.1

32. Acetate reversible transport via proton symport (periplasm) (ACt2rpp)
   Acetate [periplasm] + H+ [periplasm] <-> Acetate [cytosol] + H+ [cytosol]
   Genes: WP_013050967.1 or WP_013053382.1

33. Na+/Acetate symport (periplasm) (ACt4pp)
   Acetate [periplasm] + Sodium [periplasm] <-> Acetate [cytosol] + Sodium [cytosol]
   Genes: WP_013050967.1

34. Adenine transport via proton symport (reversible) (periplasm) (ADEt2rpp)
   Adenine [periplasm] + H+ [periplasm] <-> Adenine [cytosol] + H+ [cytosol]
   Genes: WP_013052587.1

35. L-alanine transport in via sodium symport (periplasm) (ALAt4pp)
   L-Alanine [periplasm] + Sodium [periplasm] -> L-Alanine [cytosol] + Sodium [cytosol]
   Genes: WP_013050272.1

36. L-arabinose transport via proton antiport (periplasm) (ARBt3ipp)
   L-Arabinose [cytosol] + H+ [periplasm] -> H+ [cytosol] + L-Arabinose [periplasm]
   Genes: WP_013052486.1

37. Arsenite transporter via sodium antiport (periplasm) (ASO3t4pp)
   Arsenite [cytosol] + Sodium [periplasm] -> Sodium [cytosol] + Arsenite [periplasm]
   Genes: WP_013049604.1

38. Aspartate transport via proton symport (2 H) (periplasm) (ASPt2_2pp)
   L-Aspartate [periplasm] + 2 H+ [periplasm] -> L-Aspartate [cytosol] + 2 H+ [cytosol]
   Genes: WP_013053382.1

39. L-asparate transport via proton symport (3 H) (periplasm) (ASPt2_3pp)
   L-Aspartate [periplasm] + 3 H+ [periplasm] -> L-Aspartate [cytosol] + 3 H+ [cytosol]
   Genes: WP_013051919.1

40. L-aspartate transport in via proton symport (periplasm) (ASPt2pp)
   L-Aspartate [periplasm] + H+ [periplasm] -> L-Aspartate [cytosol] + H+ [cytosol]
   Genes: WP_041419737.1

41. Butyrate transport via proton symport, reversible (periplasm) (BUTt2rpp)
   Butyrate (n-C4:0) [periplasm] + H+ [periplasm] <-> Butyrate (n-C4:0) [cytosol] + H+ [cytosol]
   Genes: WP_013050967.1

42. Butyrate transport via sodium symport (periplasm) (BUTt4pp)
   Butyrate (n-C4:0) [periplasm] + Sodium [periplasm] -> Butyrate (n-C4:0) [cytosol] + Sodium [cytosol]
   Genes: WP_013050967.1

43. Benzoate transport in via proton symport (periplasm) (BZt1pp)
   H+ [periplasm] + Benzoate [periplasm] -> H+ [cytosol] + Benzoate [cytosol]
   Genes: WP_013053382.1

44. CO2 transporter via diffusion (periplasm) (CO2tpp)
   CO2 [periplasm] <-> CO2 [cytosol]
   Genes: none (spontaneous)

45. Copper transport via ABC system (periplasm) (CUabcpp), EC 3.6.3.4
   ATP [cytosol] + H2O [cytosol] + Cu2+ [periplasm] -> ADP [cytosol] + Cu2+ [cytosol] + H+ [cytosol] + Phosphate [cytosol]

46. Cyanate transport via proton symport (periplasm) (CYNTt2pp)
   Cyanate [periplasm] + H+ [periplasm] -> Cyanate [cytosol] + H+ [cytosol]
   Genes: WP_041419831.1

47. L-cysteine export via ABC system (cytoplasm to periplasm) (CYSabc2pp), EC 3.6.3.21
   ATP [cytosol] + L-Cysteine [cytosol] + H2O [cytosol] -> ADP [cytosol] + H+ [cytosol] + Phosphate [cytosol] + L-Cysteine [periplasm]
   Genes: WP_013049810.1 and WP_013049811.1

48. L-cysteine export via facilitated transport (CYStpp)
   L-Cysteine [cytosol] -> L-Cysteine [periplasm]
   Genes: WP_013049892.1 or WP_013049958.1 or WP_013052335.1

49. Dihydroxyacetone transport via facilitated diffusion (periplasm) (DHAtpp)
   Dihydroxyacetone [periplasm] <-> Dihydroxyacetone [cytosol]

50. Deoxy D ribose transport via proton symport periplasm (DRIBtpp)
   H+ [periplasm] + Deoxyribose [periplasm] <-> H+ [cytosol] + Deoxyribose [cytosol]

51. Ethanol reversible transport via diffusion (periplasm) (ETOHtrpp)
   Ethanol [periplasm] <-> Ethanol [cytosol]
   Genes: none (spontaneous)

52. Fatty-acid--CoA ligase (isobutanoate transport via vectoral Co-A coupling) (FACOAL40It2pp)
   ATP [cytosol] + CoA [cytosol] + H+ [periplasm] + Isobutyrate [periplasm] -> AMP [cytosol] + H+ [cytosol] + Diphosphate [cytosol] + Isobutyryl-CoA [cytosol]

53. Formaldehyde transport via diffusion (periplasm) (FALDtpp)
   Formaldehyde [periplasm] <-> Formaldehyde [cytosol]
   Genes: none (spontaneous)

54. Iron (II) transport via ABC system (GTP) (periplasm) (FE2Gabcpp)
   GTP [cytosol] + H2O [cytosol] + Fe2+ [periplasm] -> Fe2+ [cytosol] + GDP [cytosol] + H+ [cytosol] + Phosphate [cytosol]
   Genes: WP_013052655.1

55. Iron (III) transport via ABC system (GTP) (periplasm) (FE3Gabcpp)
   GTP [cytosol] + H2O [cytosol] + Fe3+ [periplasm] -> Fe3+ [cytosol] + GDP [cytosol] + H+ [cytosol] + Phosphate [cytosol]
   Genes: WP_013052655.1

56. Enterochelin transport2 via ABC system periplasm (FEENTER2tpp)
   ATP [cytosol] + Enterochelin [cytosol] + H2O [cytosol] -> ADP [cytosol] + H+ [cytosol] + Phosphate [cytosol] + Enterochelin [periplasm]
   Genes: WP_070108860.1

57. Formamide transport (FOAMtrpp)
   Formamide [cytosol] <-> Formamide [periplasm]

58. Fumarate transport via proton symport (2 H) (periplasm) (FUMt2_2pp)
   Fumarate [periplasm] + 2 H+ [periplasm] -> Fumarate [cytosol] + 2 H+ [cytosol]
   Genes: WP_013053382.1

59. Succinate:fumarate antiporter (periplasm) (SUCFUMtpp)
   Succinate [cytosol] + Fumarate [periplasm] <-> Fumarate [cytosol] + Succinate [periplasm]
   Genes: WP_013051919.1

60. Succinate transport via proton symport (2 H) (periplasm) (SUCCt2_2pp)
   2 H+ [periplasm] + Succinate [periplasm] -> 2 H+ [cytosol] + Succinate [cytosol]
   Genes: WP_013053382.1

61. Succintate transport via proton symport (3 H) (periplasm) (SUCCt2_3pp)
   3 H+ [periplasm] + Succinate [periplasm] -> 3 H+ [cytosol] + Succinate [cytosol]
   Genes: WP_013051919.1

62. Fumarate transport via proton symport (3 H) (periplasm) (FUMt2_3pp)
   Fumarate [periplasm] + 3 H+ [periplasm] -> Fumarate [cytosol] + 3 H+ [cytosol]
   Genes: WP_013051919.1

63. D-galacturonate transport via proton symport, reversible (periplasm) (GALURt2rpp)
   D-Galacturonate [periplasm] + H+ [periplasm] <-> D-Galacturonate [cytosol] + H+ [cytosol]
   Genes: WP_013052748.1

64. D-glucose transport via PEP:Pyr PTS (periplasm) (GLCptspp)
   Phosphoenolpyruvate [cytosol] + D-Glucose [periplasm] -> D-Glucose 6-phosphate [cytosol] + Pyruvate [cytosol]
   Genes: WP_013051212.1 and WP_013051214.1

65. Pyruvate reversible transport via proton symport (periplasm) (PYRt2rpp)
   H+ [periplasm] + Pyruvate [periplasm] <-> H+ [cytosol] + Pyruvate [cytosol]
   Genes: WP_013050967.1

66. D-glucuronate transport via proton symport, reversible (periplasm) (GLCURt2rpp)
   D-Glucuronate [periplasm] + H+ [periplasm] <-> D-Glucuronate [cytosol] + H+ [cytosol]
   Genes: WP_013052748.1

67. L-glutamate transport via proton symport, reversible (periplasm) (GLUt2rpp)
   L-Glutamate [periplasm] + H+ [periplasm] <-> L-Glutamate [cytosol] + H+ [cytosol]
   Genes: WP_041419737.1

68. Na+/glutamate symport (periplasm) (GLUt4pp)
   L-Glutamate [periplasm] + Sodium [periplasm] -> L-Glutamate [cytosol] + Sodium [cytosol]
   Genes: WP_013053487.1

69. Glycine betaine transport via proton symport (periplasm) (GLYBt2pp)
   Glycine betaine [periplasm] + H+ [periplasm] -> Glycine betaine [cytosol] + H+ [cytosol]

70. Sn-Glycerol 2-phosphate transport via ABC system (periplasm) (GLYC2Pabcpp)
   ATP [cytosol] + H2O [cytosol] + Glycerol 2-phosphate [periplasm] -> ADP [cytosol] + Glycerol 2-phosphate [cytosol] + H+ [cytosol] + Phosphate [cytosol]

71. Glycerol-3-phosphate : phosphate antiporter (periplasm) (GLYC3Pt6pp)
   Phosphate [cytosol] + Glycerol 3-phosphate [periplasm] -> Glycerol 3-phosphate [cytosol] + Phosphate [periplasm]
   Genes: WP_013053331.1

72. Glycine transport in via sodium symport (periplasm) (GLYt4pp)
   Glycine [periplasm] + Sodium [periplasm] -> Glycine [cytosol] + Sodium [cytosol]
   Genes: WP_013050272.1

73. Glutathione export via ABC system (cytoplasm to periplasm) (GTHRDabc2pp)
   ATP [cytosol] + Reduced glutathione [cytosol] + H2O [cytosol] -> ADP [cytosol] + H+ [cytosol] + Phosphate [cytosol] + Reduced glutathione [periplasm]
   Genes: WP_013049810.1 and WP_013049811.1

74. H2O transport via diffusion (periplasm) (H2Otpp)
   H2O [periplasm] <-> H2O [cytosol]
   Genes: WP_041419669.1 (can also be spontaneous)

75. H2s transport (periplasm) (H2St1pp)
   Hydrogen sulfide [cytosol] -> Hydrogen sulfide [periplasm]
   Genes: none (spontaneous)

76. L-homoserineserine efflux via proton symport (HOMt2pp)
   L-Homoserine [cytosol] + H+ [periplasm] -> H+ [cytosol] + L-Homoserine [periplasm]
   Genes: WP_013053523.1

77. ICITt kt (ICITt_kt)
   H+ [periplasm] + Isocitrate [periplasm] <-> H+ [cytosol] + Isocitrate [cytosol]

78. L-isoleucine reversible transport via proton symport (periplasm) (ILEt2rpp)
   H+ [periplasm] + L-Isoleucine [periplasm] <-> H+ [cytosol] + L-Isoleucine [cytosol]
   Genes: WP_013050012.1

79. Na+/myo-inositol symporter (periplasm) (INOSTt4pp)
   Myo-Inositol [periplasm] + Sodium [periplasm] -> Myo-Inositol [cytosol] + Sodium [cytosol]
   Genes: WP_013052975.1

80. KDO(2)-lipid IV A transport via ABC system (periplasm) (K2L4Aabcpp)
   ATP [cytosol] + H2O [cytosol] + KDO(2)-lipid IV(A) [cytosol] -> ADP [cytosol] + H+ [cytosol] + Phosphate [cytosol] + KDO(2)-lipid IV(A) [periplasm]
   Genes: WP_013052023.1 or WP_013052819.1

81. L-alanyl-D-glutamate transport in via proton symport (periplasm) (LALADGLUtpp)
   L-alanine-D-glutamate [periplasm] + H+ [periplasm] -> L-alanine-D-glutamate [cytosol] + H+ [cytosol]
   Genes: WP_013050189.1 or WP_013051483.1 or WP_041419757.1

82. L-alanyl-L-glutamate transport in via proton symport (periplasm) (LALALGLUtpp)
   L-alanine-L-glutamate [periplasm] + H+ [periplasm] -> L-alanine-L-glutamate [cytosol] + H+ [cytosol]
   Genes: WP_013050189.1 or WP_013051483.1 or WP_041419757.1

83. Lactose transport via proton aniport (periplasm) (LCTSt3ipp)
   Lactose [cytosol] + H+ [periplasm] -> H+ [cytosol] + Lactose [periplasm]
   Genes: WP_013052486.1

84. L-leucine reversible transport via proton symport (periplasm) (LEUt2rpp)
   H+ [periplasm] + L-Leucine [periplasm] <-> H+ [cytosol] + L-Leucine [cytosol]
   Genes: WP_013050012.1

85. L-lysine transport out via proton antiport (cytoplasm to periplasm) (LYSt3pp)
   L-Lysine [cytosol] + H+ [periplasm] -> H+ [cytosol] + L-Lysine [periplasm]
   Genes: WP_013050119.1 or WP_013051174.1

86. Malate transport via proton symport (2 H) (periplasm) (MALt2_2pp)
   2 H+ [periplasm] + L-Malate [periplasm] -> 2 H+ [cytosol] + L-Malate [cytosol]
   Genes: WP_013053382.1

87. Malate transport via proton symport (3 H) (periplasm) (MALt2_3pp)
   3 H+ [periplasm] + L-Malate [periplasm] -> 3 H+ [cytosol] + L-Malate [cytosol]
   Genes: WP_013051919.1

88. Maltose transport via ABC system (periplasm) (MALTabcpp), EC 3.6.3.19
   ATP [cytosol] + H2O [cytosol] + Maltose [periplasm] -> ADP [cytosol] + H+ [cytosol] + Maltose [cytosol] + Phosphate [cytosol]

89. Maltohexaose transport via ABC system (periplasm) (MALTHXabcpp)
   ATP [cytosol] + H2O [cytosol] + Maltohexaose [periplasm] -> ADP [cytosol] + H+ [cytosol] + Maltohexaose [cytosol] + Phosphate [cytosol]

90. Methanol reversible transport via diffusion (periplasm) (MEOHtrpp)
   Methanol [periplasm] <-> Methanol [cytosol]
   Genes: none (spontaneous)

91. Nitrogen exchange, diffusion (periplasm) (N2trpp)
   Nitrogen [periplasm] <-> Nitrogen [cytosol]

92. Nicotinic acid transport via proton symport  periplasm (NACt1pp)
   H+ [periplasm] + Nicotinate [periplasm] -> H+ [cytosol] + Nicotinate [cytosol]

93. NMN permease (periplasm) (NMNPtpp)
   NMN [periplasm] -> NMN [cytosol]
   Genes: WP_013051954.1

94. Oxaloacetate transport via proton symport 2 H  periplasm (OAAt2_2pp)
   2 H+ [periplasm] + Oxaloacetate [periplasm] -> 2 H+ [cytosol] + Oxaloacetate [cytosol]
   Genes: WP_013053382.1

95. Orotate transport via proton symport (2 H) (periplasm) (OROTt2_2pp)
   2 H+ [periplasm] + Orotate [periplasm] -> 2 H+ [cytosol] + Orotate [cytosol]
   Genes: WP_013053382.1

96. Phosphatidate transport via ABC system (n-C12:0, periplasm) (PA120abcpp)
   ATP [cytosol] + H2O [cytosol] + 1,2-didodecanoyl-sn-glycerol 3-phosphate [cytosol] -> ADP [cytosol] + H+ [cytosol] + Phosphate [cytosol] + 1,2-didodecanoyl-sn-glycerol 3-phosphate [periplasm]
   Genes: WP_013052023.1 or WP_013052819.1

97. Phosphatidate transport via ABC system (n-C14:0, periplasm) (PA140abcpp)
   ATP [cytosol] + H2O [cytosol] + 1,2-ditetradecanoyl-sn-glycerol 3-phosphate [cytosol] -> ADP [cytosol] + H+ [cytosol] + Phosphate [cytosol] + 1,2-ditetradecanoyl-sn-glycerol 3-phosphate [periplasm]
   Genes: WP_013052023.1 or WP_013052819.1

98. Phosphatidate transport via ABC system (n-C14:1, periplasm) (PA141abcpp)
   ATP [cytosol] + H2O [cytosol] + 1,2-ditetradec-7-enoyl-sn-glycerol 3-phosphate [cytosol] -> ADP [cytosol] + H+ [cytosol] + Phosphate [cytosol] + 1,2-ditetradec-7-enoyl-sn-glycerol 3-phosphate [periplasm]
   Genes: WP_013052023.1 or WP_013052819.1

99. Phosphatidate transport via ABC system (n-C16:0, periplasm) (PA160abcpp)
   ATP [cytosol] + H2O [cytosol] + 1,2-dihexadecanoyl-sn-glycerol 3-phosphate [cytosol] -> ADP [cytosol] + H+ [cytosol] + Phosphate [cytosol] + 1,2-dihexadecanoyl-sn-glycerol 3-phosphate [periplasm]
   Genes: WP_013052023.1 or WP_013052819.1

100. Phosphatidate transport via ABC system (n-C16:1, periplasm) (PA161abcpp)
   ATP [cytosol] + H2O [cytosol] + 1,2-dihexadec-9-enoyl-sn-glycerol 3-phosphate [cytosol] -> ADP [cytosol] + H+ [cytosol] + Phosphate [cytosol] + 1,2-dihexadec-9-enoyl-sn-glycerol 3-phosphate [periplasm]
   Genes: WP_013052023.1 or WP_013052819.1

101. Phosphatidate transport via ABC system (n-C18:0, periplasm) (PA180abcpp)
   ATP [cytosol] + H2O [cytosol] + 1,2-dioctadecanoyl-sn-glycerol 3-phosphate [cytosol] -> ADP [cytosol] + H+ [cytosol] + Phosphate [cytosol] + 1,2-dioctadecanoyl-sn-glycerol 3-phosphate [periplasm]
   Genes: WP_013052023.1 or WP_013052819.1

102. Phosphatidate transport via ABC system (n-C18:1, periplasm) (PA181abcpp)
   ATP [cytosol] + H2O [cytosol] + 1,2-dioctadec-11-enoyl-sn-glycerol 3-phosphate [cytosol] -> ADP [cytosol] + H+ [cytosol] + Phosphate [cytosol] + 1,2-dioctadec-11-enoyl-sn-glycerol 3-phosphate [periplasm]
   Genes: WP_013052023.1 or WP_013052819.1

103. Phenylacetic acid transport via sodium symport MSF (PACt3)
   Sodium [periplasm] + Phenylacetic acid [periplasm] <-> Sodium [cytosol] + Phenylacetic acid [cytosol]

104. Phosphatidylethanolamine transport via ABC system (n-C12:0, periplasm) (PE120abcpp)
   ATP [cytosol] + H2O [cytosol] + Phosphatidylethanolamine (didodecanoyl, n-C12:0) [cytosol] -> ADP [cytosol] + H+ [cytosol] + Phosphate [cytosol] + Phosphatidylethanolamine (didodecanoyl, n-C12:0) [periplasm]
   Genes: WP_013052023.1 or WP_013052819.1 or WP_013053110.1

105. Phosphatidylethanolamine transport via ABC system (n-C14:0, periplasm) (PE140abcpp)
   ATP [cytosol] + H2O [cytosol] + Phosphatidylethanolamine (ditetradecanoyl, n-C14:0) [cytosol] -> ADP [cytosol] + H+ [cytosol] + Phosphate [cytosol] + Phosphatidylethanolamine (ditetradecanoyl, n-C14:0) [periplasm]
   Genes: WP_013052023.1 or WP_013052819.1

106. Phosphatidylethanolamine transport via ABC system (n-C14:1, periplasm) (PE141abcpp)
   ATP [cytosol] + H2O [cytosol] + Phosphatidylethanolamine (ditetradec-7-enoyl, n-C14:1) [cytosol] -> ADP [cytosol] + H+ [cytosol] + Phosphate [cytosol] + Phosphatidylethanolamine (ditetradec-7-enoyl, n-C14:1) [periplasm]
   Genes: WP_013052023.1 or WP_013052819.1

107. Phosphatidylethanolamine transport via ABC system (n-C16:0, periplasm) (PE160abcpp)
   ATP [cytosol] + H2O [cytosol] + Phosphatidylethanolamine (dihexadecanoyl, n-C16:0) [cytosol] -> ADP [cytosol] + H+ [cytosol] + Phosphate [cytosol] + Phosphatidylethanolamine (dihexadecanoyl, n-C16:0) [periplasm]
   Genes: WP_013052023.1 or WP_013052819.1 or WP_013053110.1

108. Phosphatidylethanolamine transport via ABC system (n-C16:1, periplasm) (PE161abcpp)
   ATP [cytosol] + H2O [cytosol] + Phosphatidylethanolamine (dihexadec-9enoyl, n-C16:1) [cytosol] -> ADP [cytosol] + H+ [cytosol] + Phosphate [cytosol] + Phosphatidylethanolamine (dihexadec-9enoyl, n-C16:1) [periplasm]
   Genes: WP_013052023.1 or WP_013052819.1 or WP_013053110.1

109. Phosphatidylethanolamine transport via ABC system (n-C18:0, periplasm) (PE180abcpp)
   ATP [cytosol] + H2O [cytosol] + Phosphatidylethanolamine (dioctadecanoyl, n-C18:0) [cytosol] -> ADP [cytosol] + H+ [cytosol] + Phosphate [cytosol] + Phosphatidylethanolamine (dioctadecanoyl, n-C18:0) [periplasm]
   Genes: WP_013052023.1 or WP_013052819.1 or WP_013053110.1

110. Phosphatidylethanolamine transport via ABC system (n-C18:1, periplasm) (PE181abcpp)
   ATP [cytosol] + H2O [cytosol] + Phosphatidylethanolamine (dioctadec-11-enoyl, n-C18:1) [cytosol] -> ADP [cytosol] + H+ [cytosol] + Phosphate [cytosol] + Phosphatidylethanolamine (dioctadec-11-enoyl, n-C18:1) [periplasm]
   Genes: WP_013052023.1 or WP_013052819.1 or WP_013053110.1

111. Phosphatidylglycerol transport via ABC system (n-C12:0, periplasm) (PG120abcpp)
   ATP [cytosol] + H2O [cytosol] + Phosphatidylglycerol (didodecanoyl, n-C12:0) [cytosol] -> ADP [cytosol] + H+ [cytosol] + Phosphate [cytosol] + Phosphatidylglycerol (didodecanoyl, n-C12:0) [periplasm]
   Genes: WP_013052023.1 or WP_013052819.1

112. Phosphatidylglycerol transport via ABC system (n-C14:0, periplasm) (PG140abcpp)
   ATP [cytosol] + H2O [cytosol] + Phosphatidylglycerol (ditetradecanoyl, n-C14:0) [cytosol] -> ADP [cytosol] + H+ [cytosol] + Phosphate [cytosol] + Phosphatidylglycerol (ditetradecanoyl, n-C14:0) [periplasm]
   Genes: WP_013052023.1 or WP_013052819.1

113. Phosphatidylglycerol transport via ABC system (n-C14:1, periplasm) (PG141abcpp)
   ATP [cytosol] + H2O [cytosol] + Phosphatidylglycerol (ditetradec-7-enoyl, n-C14:1) [cytosol] -> ADP [cytosol] + H+ [cytosol] + Phosphate [cytosol] + Phosphatidylglycerol (ditetradec-7-enoyl, n-C14:1) [periplasm]
   Genes: WP_013052023.1 or WP_013052819.1

114. Phosphatidylglycerol transport via ABC system (n-C16:0, periplasm) (PG160abcpp)
   ATP [cytosol] + H2O [cytosol] + Phosphatidylglycerol (dihexadecanoyl, n-C16:0) [cytosol] -> ADP [cytosol] + H+ [cytosol] + Phosphate [cytosol] + Phosphatidylglycerol (dihexadecanoyl, n-C16:0) [periplasm]
   Genes: WP_013052023.1 or WP_013052819.1

115. Phosphatidylglycerol transport via ABC system (n-C16:1, periplasm) (PG161abcpp)
   ATP [cytosol] + H2O [cytosol] + Phosphatidylglycerol (dihexadec-9-enoyl, n-C16:1) [cytosol] -> ADP [cytosol] + H+ [cytosol] + Phosphate [cytosol] + Phosphatidylglycerol (dihexadec-9-enoyl, n-C16:1) [periplasm]
   Genes: WP_013052023.1 or WP_013052819.1

116. Phosphatidylglycerol transport via ABC system (n-C18:0, periplasm) (PG180abcpp)
   ATP [cytosol] + H2O [cytosol] + Phosphatidylglycerol (dioctadecanoyl, n-C18:0) [cytosol] -> ADP [cytosol] + H+ [cytosol] + Phosphate [cytosol] + Phosphatidylglycerol (dioctadecanoyl, n-C18:0) [periplasm]
   Genes: WP_013052023.1 or WP_013052819.1

117. Phosphatidylglycerol transport via ABC system (n-C18:1, periplasm) (PG181abcpp)
   ATP [cytosol] + H2O [cytosol] + Phosphatidylglycerol (dioctadec-11-enoyl, n-C18:1) [cytosol] -> ADP [cytosol] + H+ [cytosol] + Phosphate [cytosol] + Phosphatidylglycerol (dioctadec-11-enoyl, n-C18:1) [periplasm]
   Genes: WP_013052023.1 or WP_013052819.1

118. Phosphatidylglycerophosphate transport via ABC system (n-C12:0, periplasm) (PGP120abcpp)
   ATP [cytosol] + H2O [cytosol] + Phosphatidylglycerophosphate (didodecanoyl, n-C12:0) [cytosol] -> ADP [cytosol] + H+ [cytosol] + Phosphate [cytosol] + Phosphatidylglycerophosphate (didodecanoyl, n-C12:0) [periplasm]
   Genes: WP_013052023.1 or WP_013052819.1 or WP_013053110.1

119. Phosphatidylglycerophosphate transport via ABC system (n-C14:0, periplasm) (PGP140abcpp)
   ATP [cytosol] + H2O [cytosol] + Phosphatidylglycerophosphate (ditetradecanoyl, n-C14:0) [cytosol] -> ADP [cytosol] + H+ [cytosol] + Phosphate [cytosol] + Phosphatidylglycerophosphate (ditetradecanoyl, n-C14:0) [periplasm]
   Genes: WP_013052023.1 or WP_013052819.1

120. Phosphatidylglycerophosphate transport via ABC system (n-C14:1, periplasm) (PGP141abcpp)
   ATP [cytosol] + H2O [cytosol] + Phosphatidylglycerophosphate (ditetradec-7-enoyl, n-C14:1) [cytosol] -> ADP [cytosol] + H+ [cytosol] + Phosphate [cytosol] + Phosphatidylglycerophosphate (ditetradec-7-enoyl, n-C14:1) [periplasm]
   Genes: WP_013052023.1 or WP_013052819.1

121. Phosphatidylglycerophosphate transport via ABC system (n-C16:0, periplasm) (PGP160abcpp)
   ATP [cytosol] + H2O [cytosol] + Phosphatidylglycerophosphate (dihexadecanoyl, n-C16:0) [cytosol] -> ADP [cytosol] + H+ [cytosol] + Phosphate [cytosol] + Phosphatidylglycerophosphate (dihexadecanoyl, n-C16:0) [periplasm]
   Genes: WP_013052023.1 or WP_013052819.1 or WP_013053110.1

122. Phosphatidylglycerophosphate transport via ABC system (n-C16:1, periplasm) (PGP161abcpp)
   ATP [cytosol] + H2O [cytosol] + Phosphatidylglycerophosphate (dihexadec-9-enoyl, n-C16:1) [cytosol] -> ADP [cytosol] + H+ [cytosol] + Phosphate [cytosol] + Phosphatidylglycerophosphate (dihexadec-9-enoyl, n-C16:1) [periplasm]
   Genes: WP_013052023.1 or WP_013052819.1 or WP_013053110.1

123. Phosphatidylglycerophosphate transport via ABC system (n-C18:0, periplasm) (PGP180abcpp)
   ATP [cytosol] + H2O [cytosol] + Phosphatidylglycerophosphate (dioctadecanoyl, n-C18:0) [cytosol] -> ADP [cytosol] + H+ [cytosol] + Phosphate [cytosol] + Phosphatidylglycerophosphate (dioctadecanoyl, n-C18:0) [periplasm]
   Genes: WP_013052023.1 or WP_013052819.1 or WP_013053110.1

124. Phosphatidylglycerophosphate transport via ABC system (n-C18:1, periplasm) (PGP181abcpp)
   ATP [cytosol] + H2O [cytosol] + Phosphatidylglycerophosphate (dioctadec-11-enoyl, n-C18:1) [cytosol] -> ADP [cytosol] + H+ [cytosol] + Phosphate [cytosol] + Phosphatidylglycerophosphate (dioctadec-11-enoyl, n-C18:1) [periplasm]
   Genes: WP_013052023.1 or WP_013052819.1 or WP_013053110.1

125. H+/Propionate symporter (periplasm) (PPAt2pp)
   H+ [periplasm] + Propionate (n-C3:0) [periplasm] -> H+ [cytosol] + Propionate (n-C3:0) [cytosol]
   Genes: WP_013050967.1

126. Na+/Propionate symporter (periplasm) (PPAt4pp)
   Sodium [periplasm] + Propionate (n-C3:0) [periplasm] -> Sodium [cytosol] + Propionate (n-C3:0) [cytosol]
   Genes: WP_013050967.1

127. 3-phenylpropionate transport via proton symport, reversible (periplasm) (PPPNt2rpp)
   H+ [periplasm] + Phenylpropanoate [periplasm] <-> H+ [cytosol] + Phenylpropanoate [cytosol]
   Genes: WP_013052165.1

128. L-Prolinylglycine (Pro-Gly) transport via ABC system (periplasm) (PROGLYabcpp)
   ATP [cytosol] + H2O [cytosol] + L-Prolinylglycine [periplasm] -> ADP [cytosol] + H+ [cytosol] + Phosphate [cytosol] + L-Prolinylglycine [cytosol]

129. Pyruvate transport via sodium symport (PYRt4pp)
   Sodium [periplasm] + Pyruvate [periplasm] -> Sodium [cytosol] + Pyruvate [cytosol]
   Genes: WP_013050967.1

130. D-ribose transport via ABC system (periplasm) (RIBabcpp), EC 3.6.3.17
   ATP [cytosol] + H2O [cytosol] + D-Ribose [periplasm] -> ADP [cytosol] + H+ [cytosol] + Phosphate [cytosol] + D-Ribose [cytosol]
   Genes: WP_013049915.1 and WP_013049916.1 and WP_013049917.1 and WP_013049918.1

131. Salmochelin S4 transport via ABC system periplasm (SALCHS4abcpp)
   ATP [cytosol] + H2O [cytosol] + Salmochelin-S4 [cytosol] -> ADP [cytosol] + H+ [cytosol] + Phosphate [cytosol] + Salmochelin-S4 [periplasm]
   Genes: WP_070108860.1

132. L-serine reversible transport via proton symport (periplasm) (SERt2rpp)
   H+ [periplasm] + L-Serine [periplasm] <-> H+ [cytosol] + L-Serine [cytosol]
   Genes: WP_013049986.1

133. L-serine via sodium symport (periplasm) (SERt4pp)
   Sodium [periplasm] + L-Serine [periplasm] -> Sodium [cytosol] + L-Serine [cytosol]
   Genes: WP_013050828.1

134. Spermidine transport out via proton antiport (periplasm) (SPMDt3pp)
   Spermidine [cytosol] + H+ [periplasm] -> H+ [cytosol] + Spermidine [periplasm]
   Genes: WP_013050999.1 or (WP_013050999.1 and WP_013053205.1)

135. Taurine transport via ABC system (periplasm) (TAURabcpp), EC 3.6.3.36
   ATP [cytosol] + H2O [cytosol] + Taurine [periplasm] -> ADP [cytosol] + H+ [cytosol] + Phosphate [cytosol] + Taurine [cytosol]

136. L-tryptophan reversible transport via proton symport (periplasm) (TRPt2rpp)
   H+ [periplasm] + L-Tryptophan [periplasm] <-> H+ [cytosol] + L-Tryptophan [cytosol]
   Genes: WP_041419549.1

137. L-tyrosine reversible transport via proton symport (periplasm) (TYRt2rpp)
   H+ [periplasm] + L-Tyrosine [periplasm] <-> H+ [cytosol] + L-Tyrosine [cytosol]
   Genes: WP_013052920.1

138. Urea transport via facilitate diffusion (periplasm) (UREAtpp)
   Urea [periplasm] <-> Urea [cytosol]

139. L-valine reversible transport via proton symport (periplasm) (VALt2rpp)
   H+ [periplasm] + L-Valine [periplasm] <-> H+ [cytosol] + L-Valine [cytosol]
   Genes: WP_013050012.1

140. D-xylose transport in via proton symport (periplasm) (XYLt2pp)
   H+ [periplasm] + D-Xylose [periplasm] -> H+ [cytosol] + D-Xylose [cytosol]
   Genes: WP_041419765.1

141. Arginine/agmatine antiport (periplasm) (ARGAGMt7pp)
   Agmatine [cytosol] + L-Arginine [periplasm] <-> L-Arginine [cytosol] + Agmatine [periplasm]
   Genes: WP_013049508.1

142. L-arginine transport out via proton antiport (cytoplasm to periplasm) (ARGt3pp)
   L-Arginine [cytosol] + H+ [periplasm] -> H+ [cytosol] + L-Arginine [periplasm]
   Genes: WP_013051174.1

143. Arsenate reversible transport via symport (periplasm) (ASO4rt2rpp)
   H+ [periplasm] + Arsenate [periplasm] <-> Arsenate [cytosol] + H+ [cytosol]

144. Arsenate transporter via sodium antiport (periplasm) (ASO4t4pp)
   Arsenate [cytosol] + Sodium [periplasm] -> Sodium [cytosol] + Arsenate [periplasm]
   Genes: WP_013049604.1

145. D-arabinose transport via proton symport (periplasm) (DARBt2rpp)
   H+ [periplasm] + D Arabinose [periplasm] -> H+ [cytosol] + D Arabinose [cytosol]
   Genes: WP_013050112.1

146. D-arabinose transport via proton antiport (periplasm) (DARBt3ipp)
   H+ [periplasm] + D Arabinose [cytosol] -> H+ [cytosol] + D Arabinose [periplasm]
   Genes: WP_013049920.1 or WP_013052486.1

147. Formate transport via proton symport (uptake only, periplasm) (FORt2pp)
   Formate [periplasm] + H+ [periplasm] -> Formate [cytosol] + H+ [cytosol]
   Genes: WP_013050904.1

148. Formate transport via diffusion (cytoplasm to periplasm) (FORtppi)
   Formate [cytosol] -> Formate [periplasm]
   Genes: WP_013050904.1

149. Oxalate:Formate antiporter (periplasm) (OXFOt4pp)
   Formate [cytosol] + Oxalate [periplasm] <-> Oxalate [cytosol] + Formate [periplasm]

150. Indole transport via proton symport, irreversible (periplasm) (INDOLEt2pp)
   H+ [cytosol] + Indole [cytosol] -> H+ [periplasm] + Indole [periplasm]
   Genes: WP_041419541.1 or WP_041420002.1 or (WP_013049432.1 and WP_041419541.1) or (WP_013049432.1 and WP_041420002.1) or (WP_013049432.1 and WP_013049746.1 and WP_041420002.1)

151. Indole transport via proton symport, reversible (periplasm) (INDOLEt2rpp)
   H+ [periplasm] + Indole [periplasm] <-> H+ [cytosol] + Indole [cytosol]
   Genes: WP_041419549.1

152. Melibiose transport in via symport (periplasm) (MELIBt2pp)
   H+ [periplasm] + Melibiose [periplasm] -> H+ [cytosol] + Melibiose [cytosol]

153. Melibiose transport in via antiport (periplasm) (MELIBt3ipp)
   Melibiose [cytosol] + H+ [periplasm] -> H+ [cytosol] + Melibiose [periplasm]
   Genes: WP_013052486.1

154. L-threonine efflux transport via proton antiport (periplasm) (THRt2pp)
   L-Threonine [cytosol] + H+ [periplasm] -> H+ [cytosol] + L-Threonine [periplasm]
   Genes: WP_013051021.1

155. L-threonine  via sodium symport (periplasm) (THRt4pp)
   Sodium [periplasm] + L-Threonine [periplasm] -> Sodium [cytosol] + L-Threonine [cytosol]
   Genes: WP_013050828.1

Genes: WP_013050967.1, WP_013053530.1, WP_013049892.1, WP_013049958.1, WP_013052335.1, WP_013053382.1, WP_013052587.1, WP_013050272.1, WP_013052486.1, WP_013049508.1, WP_013051174.1, WP_013049604.1, WP_013051919.1, WP_041419737.1, WP_041419831.1, WP_013049810.1, WP_013049811.1, WP_013050112.1, WP_013049920.1, WP_013052655.1, WP_070108860.1, WP_013050904.1, WP_013052748.1, WP_013051212.1, WP_013051214.1, WP_013053487.1, WP_013053331.1, WP_041419669.1, WP_013053523.1, WP_013050012.1, WP_041419541.1, WP_041420002.1, WP_013049432.1, WP_013049746.1, WP_041419549.1, WP_013052975.1, WP_013052023.1, WP_013052819.1, WP_013050189.1, WP_013051483.1, WP_041419757.1, WP_013050119.1, WP_013051954.1, WP_013053110.1, WP_013052165.1, WP_013049915.1, WP_013049916.1, WP_013049917.1, WP_013049918.1, WP_013049986.1, WP_013050828.1, WP_013050999.1, WP_013053205.1, WP_013051021.1, WP_013052920.1, WP_041419765.1